Pentose phosphate pathway in Candidatus Campylobacter infans

Class: Carbohydrate degradation. Proteins placed by automatic annotation (unreviewed entries).

Sub-pathway: D-glyceraldehyde 3-phosphate and beta-D-fructose 6-phosphate from D-ribose 5-phosphate and D-xylulose 5-phosphate (non-oxidative stage)
Step 2 of 3: transaldolase (EC 2.2.1.2). Genes: tal (CINF_1630, A0A7H9CJ01)
  D-sedoheptulose 7-phosphate + D-glyceraldehyde 3-phosphate = D-erythrose 4-phosphate + beta-D-fructose 6-phosphate [RHEA:17053]
